Pathway: Starch and sucrose metabolism - Aestuariibaculum sp. YM273
KEGG pathway aest00500
Organism: Aestuariibaculum sp. YM273 (Prokaryotes > Bacteria > Bacteroidota > Aestuariibaculum)
Projected from a reference pathway through KEGG orthologs, so not all of it need apply to this organism.
Class: Metabolism > Carbohydrate metabolism

Glycogen biosynthesis, glucose-1P => glycogen/starch (module M00854, complete in this genome)
Step 1: D-Glucose 1-phosphate => UDP-glucose. Reaction R00289. No gene is listed for this step.
Step 2: UDP-glucose => Amylose. Reaction R00292. No gene is listed for this step.
Step 3: From the substrate of step 1: D-Glucose 1-phosphate => ADP-glucose. ATP + D-Glucose 1-phosphate <=> Diphosphate + ADP-glucose (R00948, EC 2.7.7.27). Catalysed by glucose-1-phosphate adenylyltransferase: RBH94_05930.
Step 4: ADP-glucose => Amylose. ADP-glucose + Amylose <=> ADP + Amylose (R02421, EC 2.4.1.21). Catalysed by starch synthase: RBH94_04835, RBH94_05935.
Step 5: Amylose <=> Starch (R02110, EC 2.4.1.18). Catalysed by 1,4-alpha-glucan branching enzyme: glgB (RBH94_05925).

Further reactions
- D-Glucose 1-phosphate <=> D-Glucose 6-phosphate (R08639, EC 5.4.2.2). Catalysed by phosphoglucomutase: RBH94_10710.
- beta-D-Glucose 1-phosphate <=> D-Glucose 6-phosphate (R11310, EC 5.4.2.6). Catalysed by beta-phosphoglucomutase: pgmB (RBH94_11815).
- D-Glucose 6-phosphate <=> D-Fructose 6-phosphate (R00771, EC 5.3.1.9). Catalysed by glucose-6-phosphate isomerase: pgi (RBH94_04730).
- Cellobiose => D-Glucose. Cellobiose + H2O <=> 2 D-Glucose (R00306, EC 3.2.1.21). Catalysed by beta-glucosidase: RBH94_00240, RBH94_12260, bglX (RBH94_12730), RBH94_14020.
- Cellodextrin => Cellobiose + D-Glucose. Cellodextrin + (n-2) H2O <=> (n-2) D-Glucose + Cellobiose (R02887, EC 3.2.1.21). Catalysed by beta-glucosidase: RBH94_00240, RBH94_12260, bglX, RBH94_14020.
- Starch => D-Glucose. Starch + H2O <=> D-Glucose + Starch (R01790, EC 3.2.1.3). Catalysed by glucan 1,4-alpha-glucosidase: RBH94_11835.
- Maltose => D-Glucose. Maltose + H2O <=> 2 D-Glucose (R00028, EC 3.2.1.20). Catalysed by alpha-glucosidase: RBH94_05920, RBH94_14275.
- Maltose => D-Glucose + beta-D-Glucose 1-phosphate. Maltose + Orthophosphate <=> D-Glucose + beta-D-Glucose 1-phosphate (R01555, EC 2.4.1.8). Catalysed by maltose phosphorylase: RBH94_11820.
- Dextrin => D-Glucose. Dextrin + H2O <=> D-Glucose + Dextrin (R01791, EC 3.2.1.3). Catalysed by glucan 1,4-alpha-glucosidase: RBH94_11835.
- Sucrose => D-Glucose + D-Fructose. Sucrose + H2O <=> D-Fructose + D-Glucose (R00801, EC 3.2.1.20). Catalysed by alpha-glucosidase: RBH94_05920, RBH94_14275.
- D-Fructose => D-Fructose 6-phosphate. ATP + D-Fructose <=> ADP + D-Fructose 6-phosphate (R00760, EC 2.7.1.4). Catalysed by fructokinase: RBH94_02140, RBH94_12090.
- beta-D-Glucoside => D-Glucose. beta-D-Glucoside + H2O <=> D-Glucose + ROH (R03527, EC 3.2.1.21). Catalysed by beta-glucosidase: RBH94_00240, RBH94_12260, bglX, RBH94_14020.

Modules complete in this genome
- Glycogen biosynthesis, glucose-1P => glycogen/starch (M00854)
